Organism: Pedobacter paludis. Proteins placed by automatic annotation (unreviewed entries).

Member: molybdopterin adenylyltransferase (EC 2.7.7.75). Genes: DF947_20525 (A0A317EU75)
  molybdopterin + ATP + H(+) = adenylyl-molybdopterin + diphosphate [RHEA:31331]
Member: molybdopterin molybdotransferase (EC 2.10.1.1). Genes: DF947_20495 (A0A317EXM4)
  adenylyl-molybdopterin + molybdate = Mo-molybdopterin + AMP + H(+) [RHEA:35047]
Member: GTP 3',8-cyclase (EC 4.1.99.22). Genes: moaA (DF947_20490, A0A317EU39)
  GTP + AH2 + S-adenosyl-L-methionine = (8S)-3',8-cyclo-7,8-dihydroguanosine 5'-triphosphate + 5'-deoxyadenosine + L-methionine + A + H(+) [RHEA:49576]

Pathway: molybdopterin biosynthesis (cofactor biosynthesis) in Pedobacter paludis.
